EMBL GEMs Micromonospora lupini str Lupac 08: Transport, extracellular
Organism: Micromonospora lupini str Lupac 08
30 reactions and 25 genes.
The model file names no subsystems; reactions are grouped by the subsystem or pathway that their identifiers have in BiGG, VMH, KEGG or MetaCyc, so a group may be only a fragment of its pathway.

reaction | equation | compartment | EC | gene rule | PMID
Acetoacetate transport via proton symport | Acetoacetate [extracellular space] + H+ [extracellular space] <-> Acetoacetate [cytosol] + H+ [cytosol] | several | - | - | -
Acetaldehyde reversible transport | Acetaldehyde [extracellular space] <-> Acetaldehyde [cytosol] | several | - | none (spontaneous) | -
D arabinose reversible transport | D Arabinose [extracellular space] <-> D Arabinose [cytosol] | several | - | - | -
L arganine reversible transport via proton symport | L-Arginine [extracellular space] + H+ [extracellular space] -> L-Arginine [cytosol] + H+ [cytosol] | several | - | WP_007465551.1 | -
ARGtiDF | L-Arginine [extracellular space] <-> L-Arginine [cytosol] | several | - | WP_007465551.1 | -
Butyrate transport via proton symport, reversible | Butyrate (n-C4:0) [extracellular space] + H+ [extracellular space] <-> Butyrate (n-C4:0) [cytosol] + H+ [cytosol] | several | - | - | -
Benzoate transport (diffusion) | Benzoate [extracellular space] <-> Benzoate [cytosol] | several | - | none (spontaneous) | -
CAATPS | ATP [cytosol] + 2 Calcium [cytosol] + H2O [cytosol] -> ADP [cytosol] + Phosphate [cytosol] + 2 Calcium [extracellular space] + H+ [extracellular space] | several | - | WP_007454032.1 | -
CO2 transporter via diffusion | CO2 [extracellular space] <-> CO2 [cytosol] | several | - | none (spontaneous) | -
Deoxyribose transport via ABC system | ATP [cytosol] + H2O [cytosol] + Deoxyribose [extracellular space] -> ADP [cytosol] + H+ [cytosol] + Phosphate [cytosol] + Deoxyribose [cytosol] | several | - | - | -
Guanine reversible transport via proton symport | Guanine [extracellular space] + H+ [extracellular space] -> Guanine [cytosol] + H+ [cytosol] | several | - | WP_039907221.1 | -
H2O transport via diffusion | H2O [extracellular space] <-> H2O [cytosol] | several | - | WP_007456074.1 (can also be spontaneous) | -
H2St | Hydrogen sulfide [extracellular space] <-> Hydrogen sulfide [cytosol] | several | - | none (spontaneous) | -
Hypoxanthine reversible transport via proton symport | H+ [extracellular space] + Hypoxanthine [extracellular space] -> H+ [cytosol] + Hypoxanthine [cytosol] | several | - | WP_039907221.1 | -
L-idonate transport via proton symport, reversible | H+ [extracellular space] + L-Idonate [extracellular space] <-> H+ [cytosol] + L-Idonate [cytosol] | several | 3.6.3 | - | -
Potassium reversible transport  via proton symport | H+ [extracellular space] + Potassium [extracellular space] -> H+ [cytosol] + Potassium [cytosol] | several | - | WP_007460098.1 or WP_007465474.1 or (WP_007465473.1 and WP_007465474.1) | -
LYStiDF | L-Lysine [extracellular space] <-> L-Lysine [cytosol] | several | - | WP_007465551.1 | -
Maltotetraose transport via ABC system | ATP [cytosol] + H2O [cytosol] + Maltotetraose [extracellular space] -> ADP [cytosol] + H+ [cytosol] + Maltotetraose [cytosol] + Phosphate [cytosol] | several | 3.6.3 | WP_007455422.1 and WP_007455423.1 and WP_007460899.1 | -
Sodium proton antiporter  HNA is 11 | Sodium [cytosol] + H+ [extracellular space] -> H+ [cytosol] + Sodium [extracellular space] | several | - | WP_007456774.1 or WP_007456775.1 or WP_007456776.1 or WP_007456777.1 or WP_007456779.1 or WP_007458059.1 or WP_007461455.1 or WP_007463008.1 or WP_051065696.1 | -
Ammonia reversible transport | Ammonium [extracellular space] <-> Ammonium [cytosol] | several | - | WP_007456504.1 (can also be spontaneous) | -
NO transport (diffusion) | Nitric oxide [extracellular space] <-> Nitric oxide [cytosol] | several | - | - | -
O2 transport  diffusion | O2 [extracellular space] <-> O2 [cytosol] | several | - | none (spontaneous) | -
Pantothenate reversible transport via proton symport | H+ [extracellular space] + (R)-Pantothenate [extracellular space] <-> H+ [cytosol] + (R)-Pantothenate [cytosol] | several | - | WP_007453719.1 | -
L proline reversible transport via proton symport | H+ [extracellular space] + L-Proline [extracellular space] <-> H+ [cytosol] + L-Proline [cytosol] | several | - | WP_007455066.1 or WP_007463406.1 | -
Na+/Proline-L symporter | Sodium [extracellular space] + L-Proline [extracellular space] -> Sodium [cytosol] + L-Proline [cytosol] | several | - | WP_007455066.1 | -
Spermidine transport out via proton antiport | Spermidine [cytosol] + H+ [extracellular space] -> H+ [cytosol] + Spermidine [extracellular space] | several | - | WP_007455111.1 | -
Succinate transport via proton symport | H+ [extracellular space] + Succinate [extracellular space] <-> H+ [cytosol] + Succinate [cytosol] | several | - | WP_007458220.1 | -
Xanthine reversible transport | Xanthine [extracellular space] <-> Xanthine [cytosol] | several | - | - | -
Ornithine transport via diffusion | Ornithine [extracellular space] <-> Ornithine [cytosol] | several | - | WP_007465551.1 | -
Putrescine/ornithine antiporter | Ornithine [cytosol] + Putrescine [extracellular space] <-> Putrescine [cytosol] + Ornithine [extracellular space] | several | - | - | -